Tetrahydrofolate biosynthesis in Massarina eburnea CBS 473.64

Class: Cofactor biosynthesis. Proteins placed by automatic annotation (unreviewed entries).

Sub-pathway: 4-aminobenzoate from chorismate
Step 1 of 2: aminodeoxychorismate synthase (EC 2.6.1.85). Genes: P280DRAFT_473880 (A0A6A6RJW0), P280DRAFT_469556 (A0A6A6S398)
  chorismate + L-glutamine = 4-amino-4-deoxychorismate + L-glutamate [RHEA:11672]

Sub-pathway: 7,8-dihydrofolate from 2-amino-4-hydroxy-6-hydroxymethyl-7,8-dihydropteridine diphosphate and 4-aminobenzoate
Step 1 of 2: dihydropteroate synthase (EC 2.5.1.15); 2-amino-4-hydroxy-6-hydroxymethyldihydropteridine diphosphokinase (EC 2.7.6.3); dihydroneopterin aldolase (EC 4.1.2.25). Genes: P280DRAFT_407039 (A0A6A6RUB0)
  (7,8-dihydropterin-6-yl)methyl diphosphate + 4-aminobenzoate = 7,8-dihydropteroate + diphosphate [RHEA:19949]
  6-hydroxymethyl-7,8-dihydropterin + ATP = (7,8-dihydropterin-6-yl)methyl diphosphate + AMP + H(+) [RHEA:11412]
  7,8-dihydroneopterin = 6-hydroxymethyl-7,8-dihydropterin + glycolaldehyde [RHEA:10540]

Not placed at a step:
Other members. Genes: P280DRAFT_519942 (A0A6A6RU19)
